Cobalamine/B12 biosynthesis in Sulfuracidifex tepidarius IC-007

Genome GCF_008326385.1 (Crenarchaeota); 18 of 24 orthologous groups present.

- CysG, Uroporphyrinogen-III C-methyltransferase (COG0007; EC 2.1.1.107): F1551_RS11845 (WP_149528822.1, 235 aa)
- CobF, Precorrin-2 methylase (COG2243; EC 2.1.1.130): F1551_RS07060 (WP_149564848.1, 214 aa)
- CobJ, Precorrin-3B methylase (COG1010; EC 2.1.1.131): F1551_RS07045 (WP_149528565.1, 249 aa)
- CobM, Precorrin-4 methylase (COG2875; EC 2.1.1.133;EC 2.1.1.271): F1551_RS07065 (WP_054845028.1, 266 aa)
- CobL, Precorrin-6B methylase 1 (COG2241; EC 2.1.1.132): F1551_RS07075 (WP_054845026.1, 215 aa)
- CobL, Precorrin-6B methylase 2 (COG2242; EC 2.1.1.132): F1551_RS05355 (WP_256202534.1, 162 aa), F1551_RS07055 (WP_054845030.1, 199 aa)
- CobH, Precorrin-8X methylmutase CbiC/CobH (COG2082; EC 5.4.99.61): F1551_RS07040 (WP_149528564.1, 337 aa)
- CobB, Cobyrinic acid a,c-diamide synthase (COG1797; EC 6.3.5.9;EC6.3.5.11): F1551_RS06445 (WP_054845118.1, 431 aa)
- PduO, Cob(II)alamin adenosyltransferase (COG2096; EC 2.5.1.17): F1551_RS05155 (WP_149564799.1, 173 aa), F1551_RS05510 (WP_149564804.1, 175 aa)
- CobQ, Cobyric acid synthase (COG1492; EC 6.3.5.10): F1551_RS09405 (WP_149528668.1, 462 aa)
- CbiB, Cobalamin biosynthesis protein CobD/CbiB (COG1270; EC 6.3.1.10): F1551_RS09395 (WP_054845990.1, 302 aa)
- CobY, GTP:adenosylcobinamide-phosphate guanylyltransferase (COG2266; EC 2.7.7.62): F1551_RS09065 (WP_232049053.1, 161 aa)
- CobS, Cobalamin synthase CobS (adenosylcobinamide-GDP ribazoletransferase) (COG0368; EC 2.7.8.26): F1551_RS09400 (WP_054845991.1, 247 aa)
- SirB, Sirohydrochlorin ferrochelatase (COG2138; EC 4.99.1.3): F1551_RS06470 (WP_054845205.1, 126 aa), F1551_RS07040 (WP_149528564.1, 337 aa)
- CbiG, Cobalt-precorrin 5A hydrolase (COG2073; EC 3.7.1.12): F1551_RS07070 (WP_054845027.1, 322 aa), F1551_RS08660 (WP_149564898.1, 291 aa)
- CbiD, Cobalt-precorrin-5B methyltransferase (COG1903; EC 2.1.1.195): F1551_RS07050 (WP_149528924.1, 349 aa)
- CobT, NaMN:DMB phosphoribosyltransferase (COG2038; EC 2.4.2.21): F1551_RS00310 (WP_149564549.1, 334 aa)
- CbiZ, Adenosylcobinamide hydrolase (COG1865; EC 3.5.1.90): F1551_RS01385 (WP_054846713.1, 104 aa)
Not found in this genome: CobK (COG2099), CobN (COG1429), CobT2 (COG4547), BtuR (COG2109), CobU (COG2087), CbiK (COG4822)
